Cell wall polysaccharide biosynthesis in Mycolicibacterium rutilum

Class: Cell wall biogenesis. Proteins placed by automatic annotation (unreviewed entries).

Other members. Genes: SAMN04489835_1631 (A0A1H6JF31)
